Organism: Massilia horti. Proteins placed by automatic annotation (unreviewed entries).

Member: ribonucleoside-diphosphate reductase (EC 1.17.4.1). Genes: E4O92_05125 (A0A4Y9T3S8), E4O92_05120 (A0A4Y9T600)
  a 2'-deoxyribonucleoside 5'-diphosphate + [thioredoxin]-disulfide + H2O = a ribonucleoside 5'-diphosphate + [thioredoxin]-dithiol [RHEA:23252]

Pathway: DNA replication (genetic information processing) in Massilia horti.
